MapMan bin: RNA biosynthesis > transcriptional activation > GRF-GIF transcriptional complex
Species: Cyanidioschyzon merolae
Database: MapMan bin assignment (Mercator4 X4, Ensembl Plants 39)
Identifier: 15.7.35
Parent bin: RNA biosynthesis > transcriptional activation
Child terms with annotated genes: RNA biosynthesis > transcriptional activation > GRF-GIF transcriptional complex > GIF cofactor component (1)

RNA biosynthesis > transcriptional activation > GRF-GIF transcriptional complex > GIF cofactor component (1):
CYME_CMO298C
